Xylan Metabolism in Prauserella marina DSM 45268
Subsystem of EMBL GEMs Prauserella marina DSM 45268, a genome-scale metabolic model of Prauserella marina DSM 45268. It holds 4 reactions and 1 gene.
The model file names no subsystems; reactions are grouped by the subsystem or pathway that their identifiers have in BiGG, VMH, KEGG or MetaCyc, so a group may be only a fragment of its pathway.

1. Alpha-glucuronidase, de-branching xylan (GLCURS1)
   H2O + Xylan (4 backbone units, 1 glcur side chain) <-> D-Glucuronate + Xylotetraose  (cytosol)

2. Exo-xylosidase (XYLOS1)
   3 H2O + Xylotetraose <-> 4 D-Xylose  (cytosol)
   Genes: WP_091810164.1

3. Exo-xylosidase (XYLOS2)
   2 H2O + Xylotriose <-> 3 D-Xylose  (cytosol)
   Genes: WP_091810164.1

4. Exo-xylosidase (XYLOS3)
   H2O + Xylobiose <-> 2 D-Xylose  (cytosol)
   Genes: WP_091810164.1